# DNA damage response > nucleotide excision repair (NER) > multi-functional TFIIh complex > CAK kinase module > scaffolding subunit TFB3

Organism: Aquilegia oxysepala
Source: MapMan bin assignment (PLAZA 5.0)

Genes assigned to this bin (1):
- Aqoxy6G02656

Identifier: 14.6.3.1.1
Parent bin: DNA damage response > nucleotide excision repair (NER) > multi-functional TFIIh complex > CAK kinase module
